MapMan bin: Cell cycle organisation > mitosis and meiosis > chromosome segregation > kinetochore proteins > NDC80 outer kinetochore complex > component SPC25
Species: Coffea canephora
Database: MapMan bin assignment (PLAZA 5.0)
Identifier: 13.3.2.3.2.3
Parent bin: Cell cycle organisation > mitosis and meiosis > chromosome segregation > kinetochore proteins > NDC80 outer kinetochore complex

Genes assigned to this bin (1):
- Cc04_g12560
